One subsystem of AGORA2 Lactobacillus salivarius ERR2221301, a genome-scale metabolic model of Lactobacillus salivarius ERR2221301, version 2.01: 5 reactions and 5 genes.
Reactions are grouped by the subsystem they have in other AGORA2 strains.

reaction | equation | compartment | EC | gene rule | PMID
Ferroxidase | 4 Fe2+ + 4 H+ + O2 => 4 Fe3+ + 2 H2O | cytoplasm | 1.16.3.1 | ERR2221301.contigs.RAST.CDS.469 | -
GTP diphosphokinase | ATP + GTP => AMP + Guanosine 3-diphosphate 5-triphosphate + H+ | cytoplasm | 2.7.6.5 | ERR2221301.contigs.RAST.CDS.1848 or ERR2221301.contigs.RAST.CDS.509 | -
Riboflavin Kinase | ATP + Riboflavin => ADP + FMN + H+ | cytoplasm | 2.7.1.26 | ERR2221301.contigs.RAST.CDS.1365 and ERR2221301.contigs.RAST.CDS.1365 | -
FMN Adenylyltransferase | ATP + FMN + H+ => FAD + Diphosphate | cytoplasm | 2.7.7.2 | ERR2221301.contigs.RAST.CDS.1365 and ERR2221301.contigs.RAST.CDS.1365 | -
FMN reductase | FMN + H+ + NADH => Reduced FMN + NAD+ | cytoplasm | 1.5.1.29 | ERR2221301.contigs.RAST.CDS.1008 | -

Genes: ERR2221301.contigs.RAST.CDS.469, ERR2221301.contigs.RAST.CDS.1365, ERR2221301.contigs.RAST.CDS.1008, ERR2221301.contigs.RAST.CDS.1848, ERR2221301.contigs.RAST.CDS.509

Subsystem: Vitamin B2 metabolism